L-phenylalanine biosynthesis in Lentzea tibetensis

Class: Amino-acid biosynthesis. Proteins placed by automatic annotation (unreviewed entries).

Sub-pathway: phenylpyruvate from prephenate
Step 1 of 1: prephenate dehydratase (EC 4.2.1.51). Genes: pheA (FKR81_15670, A0A563EVA2)
  prephenate + H(+) = 3-phenylpyruvate + CO2 + H2O [RHEA:21648]
